# Protein biosynthesis > organelle translation machineries > plastidial ribosome > small subunit proteome > psRPS4 component

Organism: Cyanidioschyzon merolae
Source: MapMan bin assignment (Mercator4 X4, Ensembl Plants 39)

Genes assigned to this bin (1):
- rps4 (30S ribosomal protein S4)

Identifier: 17.6.2.2.4
Parent bin: Protein biosynthesis > organelle translation machineries > plastidial ribosome > small subunit proteome
